A KEGG organism pathway
Organism: Streptomyces longhuiensis (Prokaryotes > Bacteria > Actinomycetota > Streptomyces)
Projected from a reference pathway through KEGG orthologs, so not all of it need apply to this organism.

[Reaction sequence 1]
1) Pyruvate + Thiamin diphosphate => 2-(alpha-Hydroxyethyl)thiamine diphosphate. Pyruvate + Thiamin diphosphate <=> 2-(alpha-Hydroxyethyl)thiamine diphosphate + CO2 (R00014, EC 1.2.4.1). Catalysed by pyruvate dehydrogenase E1 component: aceE (LGI35_14815), aceE (LGI35_15905).
2) 2-(alpha-Hydroxyethyl)thiamine diphosphate + Enzyme N6-(lipoyl)lysine <=> [Dihydrolipoyllysine-residue acetyltransferase] S-acetyldihydrolipoyllysine + Thiamin diphosphate (R03270, EC 1.2.4.1). Catalysed by pyruvate dehydrogenase E1 component: aceE.
3) [Dihydrolipoyllysine-residue acetyltransferase] S-acetyldihydrolipoyllysine <=> Acetyl-CoA + Enzyme N6-(dihydrolipoyl)lysine. Acetyl-CoA + Enzyme N6-(dihydrolipoyl)lysine <=> CoA + [Dihydrolipoyllysine-residue acetyltransferase] S-acetyldihydrolipoyllysine (R02569, EC 2.3.1.12). Catalysed by pyruvate dehydrogenase E2 component (dihydrolipoyllysine-residue acetyltransferase): sucB (LGI35_14805).
- Alternative to steps 1-3: Pyruvate => Acetyl-CoA. Pyruvate + CoA + NAD+ <=> Acetyl-CoA + CO2 + NADH + H+ (R00209, EC 1.2.1.104). Catalysed by pyruvate dehydrogenase E1 component: aceE; dihydrolipoyl dehydrogenase: lpdA (LGI35_07065), lpdA (LGI35_14800); pyruvate dehydrogenase E2 component (dihydrolipoyllysine-residue acetyltransferase): sucB. Alternatively: 2 Reduced ferredoxin + Acetyl-CoA + CO2 + 2 H+ <=> 2 Oxidized ferredoxin + Pyruvate + CoA (R01196, EC 1.2.7.11). Catalysed by 2-oxoglutarate/2-oxoacid ferredoxin oxidoreductase subunit alpha: LGI35_26025, LGI35_31870; 2-oxoglutarate/2-oxoacid ferredoxin oxidoreductase subunit beta: LGI35_26020, LGI35_31875.
4) Enzyme N6-(dihydrolipoyl)lysine <=> Enzyme N6-(lipoyl)lysine. Enzyme N6-(dihydrolipoyl)lysine + NAD+ <=> Enzyme N6-(lipoyl)lysine + NADH + H+ (R07618, EC 1.8.1.4). Catalysed by dihydrolipoyl dehydrogenase: lpdA.

[Reaction sequence 2]
1) Acetyl-CoA <=> Acetyl phosphate. Acetyl-CoA + Orthophosphate <=> CoA + Acetyl phosphate (R00230, EC 2.3.1.8). Catalysed by phosphate acetyltransferase: pta (LGI35_29720).
2) Acetyl phosphate <=> Acetate. ATP + Acetate <=> ADP + Acetyl phosphate (R00315, EC 2.7.2.1). Catalysed by acetate kinase: LGI35_00845, LGI35_29715.

[Reaction sequence 3]
1) Phosphoenolpyruvate + CO2 => Oxaloacetate. Orthophosphate + Oxaloacetate <=> H2O + Phosphoenolpyruvate + CO2 (R00345, EC 4.1.1.31). Catalysed by phosphoenolpyruvate carboxylase: ppc (LGI35_20120).
2) Oxaloacetate <=> (S)-Malate. (S)-Malate + NAD+ <=> Oxaloacetate + NADH + H+ (R00342, EC 1.1.1.37). Catalysed by malate dehydrogenase: LGI35_27000.

[Further reactions]
- Pyruvate <=> Phosphoenolpyruvate. ATP + Pyruvate + Orthophosphate <=> AMP + Phosphoenolpyruvate + Diphosphate (R00206, EC 2.7.9.1). Catalysed by pyruvate, orthophosphate dikinase: ppdK (LGI35_16440).
- Phosphoenolpyruvate => Pyruvate. ATP + Pyruvate <=> ADP + Phosphoenolpyruvate (R00200, EC 2.7.1.40). Catalysed by pyruvate kinase: pyk (LGI35_13770), pyk (LGI35_29710).
- Acetyl phosphate => Acetate. Acetyl phosphate + H2O <=> Acetate + Orthophosphate (R00317, EC 3.6.1.7). Catalysed by acylphosphatase: LGI35_30630.
- Acetate <=> Acetyl-CoA. ATP + Acetate + CoA <=> ADP + Acetyl-CoA + Orthophosphate (R00229, EC 6.2.1.13). Catalysed by acetate---CoA ligase (ADP-forming): LGI35_20960, LGI35_35030.
- Acetate <=> Acetyl adenylate. ATP + Acetate <=> Diphosphate + Acetyl adenylate (R00316, EC 6.2.1.1). Catalysed by acetyl-CoA synthetase: acs (LGI35_24640), LGI35_33800.
- Acetyl adenylate <=> Acetyl-CoA. Acetyl adenylate + CoA <=> AMP + Acetyl-CoA (R00236, EC 6.2.1.1). Catalysed by acetyl-CoA synthetase: acs, LGI35_33800.
- Acetyl-CoA => Acetoacetyl-CoA. 2 Acetyl-CoA <=> CoA + Acetoacetyl-CoA (R00238, EC 2.3.1.9). Catalysed by acetyl-CoA C-acetyltransferase: LGI35_07670, LGI35_19885, LGI35_25760, LGI35_29605, LGI35_35335, LGI35_41890.
- Acetyl-CoA => (S)-Malate. (S)-Malate + CoA <=> Acetyl-CoA + H2O + Glyoxylate (R00472, EC 2.3.3.9). Catalysed by malate synthase: aceB (LGI35_33985).
- (S)-Malate <=> Pyruvate. (S)-Malate + NAD+ <=> Pyruvate + CO2 + NADH + H+ (R00214, EC 1.1.1.38). Catalysed by malate dehydrogenase (oxaloacetate-decarboxylating): LGI35_19145, LGI35_29135.
- Pyruvate => Oxaloacetate. ATP + Pyruvate + HCO3- <=> ADP + Orthophosphate + Oxaloacetate (R00344, EC 6.4.1.1). Catalysed by pyruvate carboxylase: LGI35_05000.
- Pyruvate => Acetate. Pyruvate + Ubiquinone + H2O <=> Acetate + Ubiquinol + CO2 (R03145, EC 1.2.5.1). Catalysed by pyruvate dehydrogenase (quinone): LGI35_33635.
- Acetyl-CoA => Malonyl-CoA. ATP + Acetyl-CoA + HCO3- <=> ADP + Orthophosphate + Malonyl-CoA (R00742, EC 6.4.1.2). Catalysed by acetyl-CoA/propionyl-CoA/long-chain acyl-CoA carboxylase, biotin carboxylase, biotin carboxyl carrier protein: LGI35_05120, LGI35_27560.
- Acetyl-CoA => alpha-Isopropylmalate. alpha-Isopropylmalate + CoA <=> Acetyl-CoA + 3-Methyl-2-oxobutanoic acid + H2O (R01213, EC 2.3.3.13). Catalysed by 2-isopropylmalate synthase: leuA (LGI35_16605), leuA (LGI35_29945), cimA (LGI35_30340), cimA (LGI35_31775).
- (R)-Lactate => Pyruvate. (R)-Lactate + Acceptor <=> Pyruvate + Reduced acceptor (R00297, EC 1.1.99.6). Catalysed by D-lactate dehydrogenase: LGI35_09205.
- (R)-Lactate <=> Pyruvate. (R)-Lactate + NAD+ <=> Pyruvate + NADH + H+ (R00704, EC 1.1.1.28). Catalysed by D-lactate dehydrogenase: LGI35_14520.
- Phosphoenolpyruvate => Pyruvate. Nucleoside triphosphate + Pyruvate <=> NDP + Phosphoenolpyruvate (R02320, EC 2.7.1.40). Catalysed by pyruvate kinase: pyk.
- Oxaloacetate <=> Phosphoenolpyruvate. GTP + Oxaloacetate <=> GDP + Phosphoenolpyruvate + CO2 (R00431, EC 4.1.1.32). Catalysed by phosphoenolpyruvate carboxykinase (GTP): LGI35_27765.
- Oxaloacetate <=> Phosphoenolpyruvate. ITP + Oxaloacetate <=> IDP + Phosphoenolpyruvate + CO2 (R00726, EC 4.1.1.32). Catalysed by phosphoenolpyruvate carboxykinase (GTP): LGI35_27765.
- (S)-Malate <=> Fumarate. (S)-Malate <=> Fumarate + H2O (R01082, EC 4.2.1.2). Catalysed by fumarate hydratase, class I: LGI35_28085; fumarate hydratase, class II: LGI35_28075.
- (S)-Lactate => Acetate. (S)-Lactate + Oxygen <=> Acetate + CO2 + H2O (R00319, EC 1.13.12.4). Catalysed by lactate 2-monooxygenase: LGI35_07935.
- Ethanol <=> Acetaldehyde. Ethanol + NADP+ <=> Acetaldehyde + NADPH + H+ (R00746, EC 1.1.1.2). Catalysed by alcohol dehydrogenase (NADP+): LGI35_27650.
- Acetaldehyde <=> Acetyl-CoA. Acetaldehyde + CoA + NAD+ <=> Acetyl-CoA + NADH + H+ (R00228, EC 1.2.1.10). Catalysed by acetaldehyde dehydrogenase: LGI35_13880, LGI35_42275.
- Acetaldehyde <=> Acetate. Acetaldehyde + NAD+ + H2O <=> Acetate + NADH + H+ (R00710, EC 1.2.1.3). Catalysed by aldehyde dehydrogenase (NAD+): LGI35_00225, LGI35_03800, LGI35_07265, LGI35_11995, LGI35_15600, LGI35_24960, LGI35_27515, LGI35_39815.
- Acetaldehyde <=> Acetate. Acetaldehyde + NADP+ + H2O <=> Acetate + NADPH + H+ (R00711, EC 1.2.1.-). Catalysed by aldehyde dehydrogenase: LGI35_38805.
- Ethanol <=> Acetaldehyde. Ethanol + NAD+ <=> Acetaldehyde + NADH + H+ (R00754, EC 1.1.1.1). Catalysed by alcohol dehydrogenase: LGI35_01725; S-(hydroxymethyl)glutathione dehydrogenase / alcohol dehydrogenase: LGI35_15445, LGI35_39820; alcohol dehydrogenase, propanol-preferring: adhP (LGI35_23690), LGI35_32725.
- (R)-S-Lactoylglutathione => (R)-Lactate. (R)-S-Lactoylglutathione + H2O <=> Glutathione + (R)-Lactate (R01736, EC 3.1.2.6). Catalysed by hydroxyacylglutathione hydrolase: LGI35_10680.
- Methylglyoxal => (R)-Lactate. (R)-Lactate <=> Methylglyoxal + H2O (R09796, EC 4.2.1.130). Catalysed by D-lactate dehydratase / protein deglycase: hchA (LGI35_43270).

[Compounds on the reference map, across all species]
Pyruvate; Acetyl-CoA; Acetate; Oxaloacetate; Succinate; Formate; Thiamin diphosphate; Phosphoenolpyruvate; Malonyl-CoA; Acetaldehyde; Fumarate; (S)-Malate; (S)-Lactate; Acetyl phosphate; (R)-Lactate; Acetoacetyl-CoA; (S)-Lactaldehyde; Ethanol; Methylglyoxal; (R)-Lactaldehyde; (R)-2-Hydroxybutane-1,2,4-tricarboxylate; (R)-2-Ethylmalate; alpha-Isopropylmalate; Acetylenedicarboxylate; (R)-S-Lactoylglutathione; 2-Hydroxyethylenedicarboxylate; 2-(alpha-Hydroxyethyl)thiamine diphosphate; Acetyl adenylate; 2-Propylmalate; Enzyme N6-(lipoyl)lysine; Enzyme N6-(dihydrolipoyl)lysine; [Dihydrolipoyllysine-residue acetyltransferase] S-acetyldihydrolipoyllysine

Name of this pathway: Pyruvate metabolism - Streptomyces longhuiensis
KEGG pathway slon00620
Class: Metabolism > Carbohydrate metabolism

[Modules complete in this genome]
- Phosphate acetyltransferase-acetate kinase pathway, acetyl-CoA => acetate (M00579)
- CAM (Crassulacean acid metabolism), dark (M00168)
- Pyruvate oxidation, pyruvate => acetyl-CoA (M00307)

[Related pathways]
- Glycolysis / Gluconeogenesis; Citrate cycle (TCA cycle); Fatty acid biosynthesis; Alanine, aspartate and glutamate metabolism; Glycine, serine and threonine metabolism; Valine, leucine and isoleucine biosynthesis; Lysine biosynthesis; Glyoxylate and dicarboxylate metabolism; Propanoate metabolism; Butanoate metabolism; Nicotinate and nicotinamide metabolism; Biosynthesis of type II polyketide backbone; Biosynthesis of enediyne antibiotics
